Pathway: Arginine biosynthesis - Anabaena cylindrica
KEGG pathway acy00220
Organism: Anabaena cylindrica (Prokaryotes > Bacteria > Cyanobacteriota > Anabaena)
Derived from the reference map by orthology, which does not show that the pathway is active here.
Class: Metabolism > Amino acid metabolism

Ornithine-ammonia cycle (module M00978, complete in this genome):
1. Ammonia => L-Glutamine. ATP + L-Glutamate + Ammonia <=> ADP + Orthophosphate + L-Glutamine (R00253, EC 6.3.1.2). Catalysed by glutamine synthetase: Anacy_0306.
2. L-Glutamine => Carbamoyl phosphate. 2 ATP + L-Glutamine + HCO3- + H2O <=> 2 ADP + Orthophosphate + L-Glutamate + Carbamoyl phosphate (R00575, EC 6.3.5.5). Catalysed by carbamoyl-phosphate synthase large subunit: Anacy_2690, Anacy_1444; carbamoyl-phosphate synthase small subunit: Anacy_3643.
3. Carbamoyl phosphate => L-Citrulline. Carbamoyl phosphate + L-Ornithine <=> Orthophosphate + L-Citrulline (R01398, EC 2.1.3.3). Catalysed by ornithine carbamoyltransferase: Anacy_4845.
4. L-Citrulline => N-(L-Arginino)succinate. ATP + L-Citrulline + L-Aspartate <=> AMP + Diphosphate + N-(L-Arginino)succinate (R01954, EC 6.3.4.5). Catalysed by argininosuccinate synthase: Anacy_3806.
5. N-(L-Arginino)succinate => L-Arginine. N-(L-Arginino)succinate <=> Fumarate + L-Arginine (R01086, EC 4.3.2.1). Catalysed by argininosuccinate lyase: Anacy_2640.
6. L-Arginine => CO2 + Ammonia. L-Arginine + 2 H2O <=> L-Ornithine + CO2 + 2 Ammonia (R13308, EC 3.5.3.27). Catalysed by arginine dihydrolase / ornithine cyclodeaminase: Anacy_0717.

Ornithine biosynthesis, glutamate => ornithine (module M00028, complete in this genome):
1. L-Glutamate => N-Acetyl-L-glutamate. Acetyl-CoA + L-Glutamate <=> CoA + N-Acetyl-L-glutamate (R00259, EC 2.3.1.1). Catalysed by glutamate N-acetyltransferase / amino-acid N-acetyltransferase: Anacy_5591.
2. N-Acetyl-L-glutamate => N-Acetyl-L-glutamate 5-phosphate. ATP + N-Acetyl-L-glutamate <=> ADP + N-Acetyl-L-glutamate 5-phosphate (R02649, EC 2.7.2.8). Catalysed by acetylglutamate kinase: Anacy_2951.
3. N-Acetyl-L-glutamate 5-phosphate => N-Acetyl-L-glutamate 5-semialdehyde. N-Acetyl-L-glutamate 5-semialdehyde + Orthophosphate + NADP+ <=> N-Acetyl-L-glutamate 5-phosphate + NADPH + H+ (R03443, EC 1.2.1.38). Catalysed by N-acetyl-gamma-glutamyl-phosphate reductase: Anacy_2677.
4. N-Acetyl-L-glutamate 5-semialdehyde => N-Acetylornithine. N-Acetylornithine + 2-Oxoglutarate <=> N-Acetyl-L-glutamate 5-semialdehyde + L-Glutamate (R02283, EC 2.6.1.11). Catalysed by acetylornithine/N-succinyldiaminopimelate aminotransferase: Anacy_3308.
5. N-Acetylornithine <=> L-Ornithine. N-Acetylornithine + L-Glutamate <=> L-Ornithine + N-Acetyl-L-glutamate (R02282, EC 2.3.1.35). Catalysed by glutamate N-acetyltransferase / amino-acid N-acetyltransferase: Anacy_5591.

Further reactions:
L-Glutamate <=> Ammonia. L-Glutamate + NAD+ + H2O <=> 2-Oxoglutarate + Ammonia + NADH + H+ (R00243, EC 1.4.1.3). Catalysed by glutamate dehydrogenase (NAD(P)+): Anacy_4706.
L-Glutamate <=> Ammonia. L-Glutamate + NADP+ + H2O <=> 2-Oxoglutarate + Ammonia + NADPH + H+ (R00248, EC 1.4.1.3). Catalysed by glutamate dehydrogenase (NAD(P)+): Anacy_4706.
L-Glutamine => Ammonia. L-Glutamine + H2O <=> L-Glutamate + Ammonia (R00256, EC 3.5.1.2, 6.3.5.5). Catalysed by glutaminase: Anacy_0162, Anacy_4366; carbamoyl-phosphate synthase large subunit: Anacy_2690, Anacy_1444; carbamoyl-phosphate synthase small subunit: Anacy_3643; phosphoribosylformylglycinamidine synthase subunit PurQ / glutaminase: Anacy_3902.
Urea => Ammonia + HCO3-. Urea + 2 H2O <=> HCO3- + 2 Ammonia (R13420, EC 3.5.1.5). Catalysed by urease subunit alpha: Anacy_5568; urease subunit beta: Anacy_5567; urease subunit gamma: Anacy_5566.
2-Oxoglutarate => L-Glutamate. L-Aspartate + 2-Oxoglutarate <=> Oxaloacetate + L-Glutamate (R00355, EC 2.6.1.1). Catalysed by aspartate aminotransferase: Anacy_2354.

Compounds on the reference map, across all species:
CO2; Ammonia; L-Glutamate; 2-Oxoglutarate; L-Aspartate; L-Arginine; L-Glutamine; L-Ornithine; Urea; Fumarate; Carbamoyl phosphate; L-Citrulline; N-Acetylornithine; N-Acetyl-L-glutamate; Urea-1-carboxylate; N-Acetyl-L-glutamate 5-semialdehyde; N-(L-Arginino)succinate; N-Acetyl-L-glutamate 5-phosphate; N-Acetyl-L-citrulline; LysW-L-glutamate; LysW-L-glutamyl 5-phosphate; LysW-L-glutamate 5-semialdehyde; LysW-L-ornithine

Modules complete in this genome:
Ornithine biosynthesis, glutamate => ornithine (M00028)
Arginine biosynthesis, ornithine => arginine (M00844)
Ornithine-ammonia cycle (M00978)

Related pathways:
Citrate cycle (TCA cycle); Pyrimidine metabolism; Alanine, aspartate and glutamate metabolism; Arginine and proline metabolism; D-Amino acid metabolism; Nitrogen metabolism
